altered nucleotide excision repair pathway
Mus musculus, Rat Genome Database Pathway Ontology annotations

A nucleotide excision repair pathway that deviates from what its normal course should be. Defects in this repair pathway have been associated with cancer and premature aging.

Identifier: PW:0001359
Parent terms: is a nucleotide excision repair pathway; is a altered single-strand DNA repair pathway
Evidence codes: ISO sequence orthology

Genes annotated directly (9):
- Xpc (xeroderma pigmentosum, complementation group C): ISO PMID:22824526
- Ercc2 (excision repair cross-complementing rodent repair deficiency, complementation group 2): ISO PMID:22824526
- Ercc4 (excision repair cross-complementing rodent repair deficiency, complementation group 4): ISO PMID:22824526; ISO PMID:24004570
- Ddb1 (damage specific DNA binding protein 1): ISO PMID:22824526
- Ercc8 (excision repaiross-complementing rodent repair deficiency, complementation group 8): ISO PMID:22824526
- Ercc3 (excision repair cross-complementing rodent repair deficiency, complementation group 3): ISO PMID:22824526
- Ercc5 (excision repair cross-complementing rodent repair deficiency, complementation group 5): ISO PMID:22824526
- Xpa (xeroderma pigmentosum, complementation group A): ISO PMID:22824526
- Ercc6 (excision repair cross-complementing rodent repair deficiency, complementation group 6): ISO PMID:22824526
